D-gluconate degradation in Pyronema omphalodes CBS 100304

Class: Carbohydrate acid metabolism. Proteins placed by automatic annotation (unreviewed entries).

Member: gluconokinase (EC 2.7.1.12). Genes: PCON_10029 (U4LGA0)
  D-gluconate + ATP = 6-phospho-D-gluconate + ADP + H(+) [RHEA:19433]
